Ubiquinone and other terpenoid-quinone biosynthesis - Actinobacillus succinogenes
KEGG pathway asu00130
Organism: Actinobacillus succinogenes (Prokaryotes > Bacteria > other Gammaproteobacteria > Actinobacillus)
The steps and any description are KEGG's general ones. This genome's genes are matched to them by orthology.
Class: Metabolism > Metabolism of cofactors and vitamins

Ubiquinone (UQ), also called coenzyme Q, and plastoquinone (PQ) are electron carriers in oxidative phosphorylation and photosynthesis, respectively. The quinoid nucleus of ubiquinone is derived from the shikimate pathway; 4-hydroxybenzoate is directly formed from chorismate in bacteria, while it can be formed from either chorismate or tyrosine in yeast. The following biosynthesis of terpenoid moiety involves reactions of prenylation, decarboxylation, and three hydroxylations alternating with three methylations. The order of these reactions are somewhat different between bacteria and yeast. Phylloquinone (vitamin K1), menaquinone (vitamin K2), and tocopherol (vitamin E) are fat-soluble vitamins. Phylloquinone is a compound present in all photosynthetic plants serving as a cofactor for photosystem I-mediated electron transport. Menaquinone is an obligatory component of the electron-transfer pathway in bacteria.

Menaquinone biosynthesis, chorismate (+ polyprenyl-PP) => menaquinol (module M00116, partly present)
1. Chorismate <=> Isochorismate (R01717, EC 5.4.4.2). Catalysed by menaquinone-specific isochorismate synthase: Asuc_0784.
2. Isochorismate => 2-Succinyl-5-enolpyruvyl-6-hydroxy-3-cyclohexene-1-carboxylate. Isochorismate + 2-Oxoglutarate <=> 2-Succinyl-5-enolpyruvyl-6-hydroxy-3-cyclohexene-1-carboxylate + CO2 (R08165, EC 2.2.1.9). Catalysed by 2-succinyl-5-enolpyruvyl-6-hydroxy-3-cyclohexene-1-carboxylate synthase: Asuc_0785.
3. 2-Succinyl-5-enolpyruvyl-6-hydroxy-3-cyclohexene-1-carboxylate => (1R,6R)-6-Hydroxy-2-succinylcyclohexa-2,4-diene-1-carboxylate. 2-Succinyl-5-enolpyruvyl-6-hydroxy-3-cyclohexene-1-carboxylate <=> (1R,6R)-6-Hydroxy-2-succinylcyclohexa-2,4-diene-1-carboxylate + Pyruvate (R08166, EC 4.2.99.20). Catalysed by 2-succinyl-6-hydroxy-2,4-cyclohexadiene-1-carboxylate synthase: Asuc_0652.
4. (1R,6R)-6-Hydroxy-2-succinylcyclohexa-2,4-diene-1-carboxylate => 2-Succinylbenzoate. 2-Succinylbenzoate + H2O <=> (1R,6R)-6-Hydroxy-2-succinylcyclohexa-2,4-diene-1-carboxylate (R04031, EC 4.2.1.113). Catalysed by o-succinylbenzoate synthase: Asuc_0649.
5. 2-Succinylbenzoate => 2-Succinylbenzoyl-CoA. ATP + 2-Succinylbenzoate + CoA <=> AMP + Diphosphate + 2-Succinylbenzoyl-CoA (R04030, EC 6.2.1.26). Catalysed by o-succinylbenzoate---CoA ligase: Asuc_0964.
6. 2-Succinylbenzoyl-CoA <=> 1,4-Dihydroxy-2-naphthoyl-CoA. 2-Succinylbenzoyl-CoA <=> 1,4-Dihydroxy-2-naphthoyl-CoA + H2O (R07263, EC 4.1.3.36). Catalysed by naphthoate synthase: Asuc_0650.
7. 1,4-Dihydroxy-2-naphthoyl-CoA => 1,4-Dihydroxy-2-naphthoate. 1,4-Dihydroxy-2-naphthoyl-CoA + H2O <=> 1,4-Dihydroxy-2-naphthoate + CoA (R07262, EC 3.1.2.28). Catalysed by 1,4-dihydroxy-2-naphthoyl-CoA hydrolase: Asuc_1561.
8. 1,4-Dihydroxy-2-naphthoate + all-trans-Polyprenyl diphosphate => Demethylmenaquinol. all-trans-Polyprenyl diphosphate + 1,4-Dihydroxy-2-naphthoate <=> Demethylmenaquinol + Diphosphate + CO2 (R10757, EC 2.5.1.74). Catalysed by 1,4-dihydroxy-2-naphthoate polyprenyltransferase: Asuc_0515.
9. Demethylmenaquinol => Menaquinol. Reaction R09736. No gene is listed for this step.

Further reactions
* Phylloquinone => Phylloquinol. Phylloquinone + NADH + H+ <=> Phylloquinol + NAD+ (R03816, EC 1.6.5.2). Catalysed by NAD(P)H dehydrogenase (quinone): Asuc_0951.
* Menaquinone => Menaquinol. Menaquinone + H+ + NADH <=> Menaquinol + NAD+ (R02964, EC 1.6.5.2). Catalysed by NAD(P)H dehydrogenase (quinone): Asuc_0951.
